A KEGG organism pathway
Organism: Winmispira thermophila DSM 6192 (Prokaryotes > Bacteria > Spirochaetota > Winmispira)
The steps and any description are KEGG's general ones. This genome's genes are matched to them by orthology.

[Genes]
  STHERM_c19360: hypothetical protein [K12340]
  STHERM_c21650: hypothetical protein [K12340]
  STHERM_c19500: hypothetical protein [K03072]
  secF (STHERM_c19490): protein-export membrane protein SecF [K03074]
  STHERM_c04840: hypothetical protein [K03073]
  STHERM_c09820: hypothetical protein [K03075]
  STHERM_c05160: hypothetical protein [K03076]
  STHERM_c19510: preprotein translocase, YajC subunit [K03210]
  STHERM_c00080: hypothetical protein [K03217]
  secA (STHERM_c07480): protein translocase subunit SecA [K03070; EC 7.4.2.8]
  ftsY (STHERM_c12450): signal recognition particle-docking protein FtsY [K03110]
  STHERM_c10520: hypothetical protein [K03106; EC 3.6.5.4]

The pathway described above: Bacterial secretion system - Winmispira thermophila DSM 6192
KEGG pathway sta03070
Class: Environmental Information Processing > Membrane transport
